Solute transport > carrier-mediated transport > DMT superfamily > NST-TPT group > phosphometabolite transporter (KVAG)
Lupinus albus, MapMan bin assignment (PLAZA 5.0)

Identifier: 24.2.1.1.2
Parent bin: Solute transport > carrier-mediated transport > DMT superfamily > NST-TPT group

Genes assigned to this bin (5):
Lalb_Chr04g0253421 Lalb_Chr08g0241471 Lalb_Chr10g0101761 Lalb_Chr11g0065871 Lalb_Chr17g0343771
